MapMan bin: External stimuli response > gravity > sensing and signalling > ubiquitin protein ligase (SGR9)
Species: Coffea canephora
Database: MapMan bin assignment (PLAZA 5.0)
Identifier: 26.3.1.1
Parent bin: External stimuli response > gravity > sensing and signalling

Genes assigned to this bin (1):
- Cc06_g03320
